Regulon: IDD4 targets
Species: Arabidopsis thaliana
Database: PlantRegMap
Transcription factor gene: AT2G02080

Targets with a motif in open or footprinted chromatin (780):
HTA10, AT2G33620, CINV2, AT2G05500, AT3G59150, RAB7A, AT3G19900, AT1G67480, AHP1, NF-YA10, RAB1A, ALDH2B4, AT4G21020, ASP2, GUS2, PAT1, AT3G18410, AT5G26770, NRP1, SIG2, EXLA1, AT3G08680, AT2G15240, AK-HSDH II, HBP1,
AT4G11350, AT3G27570, AT4G25580, RPT2, DEK1, IRT2, AT5G06370, AT5G42635, ERF13, HAB1, GAI, DNMT2, GC2, WRKY36, PHYB, AT3G52070, AT1G05575, AT5G48240, BPC1, AT5G40690, AT5G40030, CPL2, AT3G20350, LBD41, AT3G53235,
AT1G29040, AT1G63220, ABCF1, D6PKL1, LHW, GUS3, AT1G70820, CYP91A2, AT3G50800, PPa2, ARABIDILLO-2, UBP17, AT4G13220, AT4G27657, AT5G18490, EBP, GRIK1, CEP3, ABCG34, SOB5, BAM2, THY-2, DIS2, PI4K GAMMA 7, CYCJ18,
TLP11, GSTU16, AT3G61310, AT3G06665, AT2G29670, AT1G69900, FLA18, AT5G21900, AT2G02060, AT4G17280, AT5G58100, KUP6, AT1G16520, AT4G15140, SOUL-1, LIP1, AT1G75060, AT4G29000, AT4G35070, CYP715A1, UGT76E1, AT1G62370, AT1G49200, AT5G51340, ASHR2,
AT1G01500, AT1G51402, AT1G62680, AT3G52060, AT1G02740, WRKY8, SCPL19, AT4G28890, AT1G17090, CAM8, MYB59, AT5G18590, AT1G51520, LYK4, AT3G60200, AT1G08050, SLD1, AT1G67310, KCO5, AT5G48310, AT4G14622, AT1G12500, AT2G47050, RS2Z33, JAC1,
iPGAM1, AT3G01930, AT4G35540, AT4G00840, AT1G77992, RPS28, AT5G61260, AT5G42770, AT5G48660, AT1G27190, GSTZ1, SRF1, SHM1, SKIP2, NDC1, ACYB-2, AAE15, CYP704B1, ADF5, AT1G55680, AT2G20030, AT4G31330, OPT6, CRK19, OASB,
AT1G14450, EDL1, AT3G02100, AT2G22802, GIP1, AT3G28220, AT1G19010, AT3G56210, AOX1C, AT5G54240, AT4G38660, OCT5, RTFL13, RCY1, AHL19, HSF A4A, AT4G37550, DIC3, AT3G45840, KUP9, AT4G39360, AT4G29780, AT4G30690, PUP15, LBD4,
BBX28, AT5G01849, AT5G42250, AT1G11710, AT1G02990, AT2G43990, AT3G06150, ACD32.1, AT5G57535, AT3G03680, AT1G61930, VEP1, AT3G51470, AT4G15563, AT1G51550, PSD3, ATL63, AT3G14860, AT5G17760, AT1G31875, AT2G40925, CDL1, AT3G63006, AT2G34480, EMB2754,
AT1G34570, FUS9, PMP, AT4G14620, AT2G25200, AT3G23690, ABCB6, GPK1, AT5G51812, AT5G06980, SUC1, BEL10, SWEET6, AT5G64850, AT4G37480, ZIP6, G6PD6, HVA22E, AGP10, AT5G58090, AT4G00165, CLPS5, AT2G43340, AT3G22550, AT4G10910,
AT3G61410, ATM2, HRS1, AT5G16286, PAP10, LrgB, ST2A, AT1G74580, AT4G17420, NLA, AT5G05600, PFK6, AT5G36960, AT3G04250, AT4G04750, AT2G36510, AT1G48540, AT5G52180, SEX4, AT5G14890, AT2G40004, PDE340, AT1G30475, POLGAMMA2, AT3G13224,
AT3G45330, CYP94B2, UPM1, NCED3, AT1G04780, AT2G19240, AT3G49645, AT2G44670, AT5G16285, AT3G50880, AT1G18910, AT3G20966, AT2G47410, VFB1, AT5G18760, AT1G65830, AT1G28510, CZF1, EDA30, AT1G63880, ER-ANT1, AT2G36170, AT3G16350, ZFN1, AT1G01240,
AT5G43440, AT5G07790, ATUBC2-1, AT3G61180, AT1G11655, MTPB1, AT4G26940, AT4G02370, AT1G35830, AT5G03230, AT2G28120, CDC6, AT5G39940, ACR3, AT2G31390, AT2G41780, INVH, AT4G25670, EML3, AT1G61240, AT3G24150, CRK3, AT4G09520, AT3G49550, AT5G61330,
CYP96A12, CBF4, AT3G27540, NF-YB3, AT1G22160, AT5G40540, CPK32, ATG18B, LBD37, AT2G18860, CNGC13, AT5G17410, AT4G09500, AT5G65040, GAUT13, AT3G14140, AT1G71110, AT3G27420, ERO2, AT2G40815, AT5G17910, AT1G19650, BPC2, NF-YA6, AT3G22970,
AT4G35530, NAP, AT4G36635, AT5G60840, AT2G35155, AT3G63003, LCR60, AT5G42765, AT4G33040, DRT102, AT2G30990, OZF2, AT1G48280, AT3G57370, AT4G21970, AT3G45900, TIM23-2, AT3G14067, ORP4C, SOB3, CRS1, AT3G09540, AT4G31430, AT1G68440, AT3G15070,
AT1G48530, AT1G61105, NOI, AT5G40847, AT1G02816, AT4G20320, AT1G02750, AT1G19400, AT5G25630, ARI13, AT2G34950, AT3G55240, CYP98A3, AT5G38344, AT5G43910, VAT1, AT2G18780, AT2G42955, AT1G78190, AT1G30200, AT5G12920, FEY, AT5G22315, AT1G29140, MYB6,
AT1G62520, NUDX25, ABCB15, UBP21, AT4G38810, IDD7, BRG3, emb2739, AT5G39580, KCS6, ERF15, AT4G36850, AT2G17540, AT4G15080, AT5G40140, ARO2, AT5G10990, AGO1, AT5G63180, AT5G54170, AT5G54030, AT1G30830, TCP20, AT4G29090, AT5G50890,
ATAF1, AT1G56720, AT3G04140, YSL6, AT3G59940, BOP2, RABA2D, AT3G53850, TOM3, TRM26, AT5G01950, RCAR1, AT4G15545, AAE7, AT2G42640, AT5G67140, OBP1, INP1, CHIA, AT3G07000, TRM9, AT2G36220, ESC, CRF5, YSL5,
AT3G61170, AT5G46900, ATS, AT1G71080, PP2-A12, AT4G14310, AT5G20950, AT3G18815, AT3G03270, AT5G65305, DXR, AT5G54930, BRX, AT3G19100, AT5G35560, AT3G27884, AT4G17260, AT4G30680, NET4A, OPS, AT3G45242, AT1G67820, GAPCP-1, AT5G53140, AT5G10190,
CHUP1, AT3G47010, DAL1, AT1G04340, GATL6, AT3G19390, AT4G25672, AT1G60380, AT2G26440, AT1G29030, AT3G57980, AT2G23690, HAOX1, SDN2, AT1G80180, AT2G30740, AT3G57640, CSTF64, ALIS1, AT1G72820, AT5G28830, AT3G06890, AT4G32480, AT5G51140, AT3G13062,
ITPK4, AT1G69790, SLP2, AT1G35710, KAI2, BRM, AT1G77890, UMAMIT6, AT5G17795, AT2G34310, ORA47, AUG2, AT5G67290, GDH1, AT2G21520, AT3G11415, FLS1, SRF3, AT4G17670, AT1G04350, SAUR29, SUVH1, AO1, AT5G52670, THO7,
NAK, AT4G01150, KICP-02, AT5G58300, CYP704A1, AT5G14790, ABO3, AT4G12405, RPI2, TRM12, PR5K, AT2G05250, AGL65, AT5G05640, AT3G54440, AT5G40720, AT2G42720, AT3G55940, AT1G71070, AT1G06690, AT5G11360, AT5G11650, AT2G40360, POLGAMMA1, VAG2,
AT4G37900, AMI1, AT4G40080, RFC1, AT4G11405, CYP71B4, MIR408, GGP1, AT3G07700, AT2G18970, AT2G27228, AT1G70950, RABA2c, AT1G22570, AT5G49120, AT1G76110, scpl6, AT2G19630, PUB4, AT1G35190, AT2G23110, AT5G01380, GID1B, AT1G70949, AT3G14060,
U2.2, ERF104, AT1G72240, AT5G09630, AT4G32330, AT3G15940, AT2G23360, MIR156c, AT2G37660, ERF10, AT2G04690, AT1G78040, AT1G62420, AT1G53380, CIPK26, UBC3, CPK29, AT4G19620, AT5G47060, AT1G61610, NDF5, AT2G34610, AT2G22660, AT3G45660, AT1G28100,
AT1G80870, AT3G13000, IAMT1, AT1G04570, HCC2, PAE1, AT3G26000, MHX, AT1G14600, AT3G29070, ACDO1, AT4G14530, PLC9, PUM9, AT4G13800, AT5G53750, AT1G21950, PLL1, AT3G07340, BGLU8, AT1G06420, Cand1, NAC049, PCFS4, RABA6a,
AT1G72740, AT5G18770, AT2G27580, AT5G18245, ATG13, AT5G28300, RAB7B, AT2G26110, NAP1;1, B120, AT1G51670, AT4G33625, AT2G37670, AT4G37240, P4H5, RR10, ABCC14, SRT2, AT3G52285, HIK, VIP2, AT2G26230, AT5G48960, AT1G18745, CSLC6,
FRU, AT4G17660, BBX15, CYP706A1, RNR1, AT2G05260, BAG7, AT5G13030, AT1G51055, AT3G54730, AT5G07160, SRO5, AT5G25625, AT5G65685, TLP8, WOX13, UBP1B, AT1G54385, NPGR2, AT5G53880, AT3G47080, CAX3, HON4, CYP711A1, AT4G35980,
AT1G55365, AT2G19940, AT4G36970, RIP4, AT1G06470, EIF3G1, ATL5, BAM5, GOX1, PLA2-ALPHA, AT3G22240, AT1G16080, AT3G04320, AT2G17525, WRKY72, AT1G71090, AT3G26560, AT3G52302, AT2G19930, AT5G21090, NFU4, AT2G40460, AT1G07485, PHYA, LCR69,
AT5G11475, AT5G49215, AT1G72125, AT1G72100, XBAT34, AT4G13160, AT5G42320, AT1G25275, AT1G33110, AT1G06840, NACA3, PLAT1, AT3G05980, GIF3, AT4G10390, FH8, AT1G77520, AT1G63610, AT1G03220, AT2G05510, SCL3, ALN, SIP1A, AT5G66860, AT1G54420,
AT2G22650, AT4G23730, PUB17, AT3G22845, AT2G46662, NAC047, AT2G24350, MDP40, CRK2, CRK34, PIL5, AT5G65445, AT5G24870, GLK2, AT3G22968, AT1G20430, VFB2, AT4G11300, AT1G67690, UBP18, CH1, CID9, AT1G64150, CAM1, AT1G47980,
DPL1, AT2G18420, AT5G45700, AT1G19240, AT4G37180, DL1, AT1G34750, AT4G18422, SAP10, AT1G76878, AT1G29179, AT3G04890, WRKY62, HEN2, AT1G53560, AT1G76670, AT4G03100, FLA15, BAK1, AT3G48200, AT5G42232, AT2G26680, BAS, AT5G19920, AT5G25170,
AT3G07500, AT2G46308, PES2, AT1G64065, ADSS, AT3G51540, TRIP-1, AT3G47020, HB18, UGT74F2, NAC046, UGT85A5, TRM34, KINESIN-13A, MTO1, MYBR1, AT1G60630, AT5G01230, CYCD3;3, LOG2, AT5G14940, AT2G37600, AT1G76660, PROPEP5, PP5.2,
AT4G14270, AT4G26410, PBL1, SPP, BAS1
